# anterior segment dysgenesis 8

Organism: Mus musculus
Source: Rat Genome Database disease ontology annotations
Evidence codes: ISO sequence orthology

An anterior segment dysgenesis that has material basis in homozygous or compound heterozygous mutation in the CPAMD8 gene on chromosome 19p13.

Genes annotated directly (2):
- Bcor (BCL6 interacting corepressor): ISO from ClinVar PMID:25741868
- Mug5 (murinoglobulin 5): ISO from OMIM; ISO from ClinVar PMID:16199547

Identifier: DOID:0080613
Synonyms: ASGD8
Parent terms: is a autosomal recessive disease; is a anterior segment dysgenesis
